# Protein modification > targeting peptide maturation > mitochondrion > IMP inner mitochondrial membrane signal peptidase heterodimer

Organism: Daucus carota
Source: MapMan bin assignment (PLAZA 5.0)

Protein modification > targeting peptide maturation > mitochondrion > IMP inner mitochondrial membrane signal peptidase heterodimer > component IMP1 (2):
DCAR_027949 DCAR_019629

Protein modification > targeting peptide maturation > mitochondrion > IMP inner mitochondrial membrane signal peptidase heterodimer > component IMP2 (2):
DCAR_011314, DCAR_015088

Identifier: 18.11.2.1
Parent bin: Protein modification > targeting peptide maturation > mitochondrion
Child terms with annotated genes: Protein modification > targeting peptide maturation > mitochondrion > IMP inner mitochondrial membrane signal peptidase heterodimer > component IMP1 (2); Protein modification > targeting peptide maturation > mitochondrion > IMP inner mitochondrial membrane signal peptidase heterodimer > component IMP2 (2)
